A KEGG organism pathway
Organism: Poecilia reticulata (guppy) (Eukaryotes > Animals > Fishes > other Teleostei)
Projected from a reference pathway through KEGG orthologs, so not all of it need apply to this organism.

[Reactions]
  cis-4-Hydroxy-D-proline => 1-Pyrroline-4-hydroxy-2-carboxylate. cis-4-Hydroxy-D-proline + Oxygen <=> 1-Pyrroline-4-hydroxy-2-carboxylate + Hydrogen peroxide (R04221, EC 1.4.3.3). Catalysed by D-amino-acid oxidase: dao (103470317).
  D-Ornithine => 5-Amino-2-oxopentanoic acid. D-Ornithine + H2O + Oxygen <=> 5-Amino-2-oxopentanoic acid + Ammonia + Hydrogen peroxide (R02457, EC 1.4.3.3). Catalysed by D-amino-acid oxidase: dao.
  D-Arginine => 5-Guanidino-2-oxopentanoate. D-Arginine + H2O + Oxygen <=> 5-Guanidino-2-oxopentanoate + Ammonia + Hydrogen peroxide (R02923, EC 1.4.3.3). Catalysed by D-amino-acid oxidase: dao.
  D-Aspartate => Oxaloacetate. D-Aspartate + H2O + Oxygen <=> Oxaloacetate + Ammonia + Hydrogen peroxide (R00359, EC 1.4.3.1). Catalysed by D-aspartate oxidase: ddo (103458353).
  D-Glutamine => D-Glutamate. D-Glutamine + H2O <=> D-Glutamate + Ammonia (R01579, EC 3.5.1.2). Catalysed by glutaminase: 103457187, glsb (103461842), gls2b (103464825), gls2 (103467629).
  D-Glutamate => 5-Oxo-D-proline. D-Glutamate <=> 5-Oxo-D-proline + H2O (R01583, EC 4.2.1.48). Catalysed by D-glutamate cyclase: dglucy (103460669).
  D-Serine <=> Pyruvate. D-Serine <=> Pyruvate + Ammonia (R00221, EC 4.3.1.18). Catalysed by D-serine ammonia-lyase: 103478854.
  D-Proline => 1-Pyrroline-2-carboxylate. D-Proline + Oxygen <=> 1-Pyrroline-2-carboxylate + Hydrogen peroxide (R02894, EC 1.4.3.3). Catalysed by D-amino-acid oxidase: dao.

Name of this pathway: D-Amino acid metabolism - Poecilia reticulata (guppy)
KEGG pathway pret00470
Class: Metabolism > Metabolism of other amino acids
